Organism: Rattus norvegicus (translated from human by orthology)

Regulation collected from pathway and interaction resources:
Esr1 regulates transcription of [this gene product] [HTRIdb; PMID 18414489]
Myc (Myc proto-oncogene protein) regulates transcription of [this gene product] [HTRIdb; PMID 18414489]
Tp53 (Cellular tumor antigen p53) induces transcription of [this gene product] [ExTRI, NTNU.Curated; PMID 20388804]

Target: Ypel3
Identifier: A0A8I5Y5N2